Organism: Marinobacter santoriniensis NKSG1. Proteins placed by automatic annotation (unreviewed entries).

Sub-pathway: dinitrogen from nitrate
Step 4 of 4: nitrous-oxide reductase (EC 1.7.2.4). Genes: nosZ (MSNKSG1_10928, M7D6N5)
  N2 + 2 Fe(III)-[cytochrome c] + H2O = nitrous oxide + 2 Fe(II)-[cytochrome c] + 2 H(+) [RHEA:43108]

Pathway: nitrate reduction (denitrification) (nitrogen metabolism) in Marinobacter santoriniensis NKSG1.
